L-arabinose degradation II in Paragemmobacter aquarius
Subsystem of Gemmobacter-aquarius (paromita98/RECONSTRUCTION-OF-GENOME-SCALE-METABOLIC-MODEL), a genome-scale metabolic model of Paragemmobacter aquarius. It holds 28 reactions and 1 gene.

1. Glycerol:NAD+ oxidoreductase (rxn00763_c0), EC 1.1.1.21, 1.1.1.139
   NAD + Glycerol <-> H+ + NADH + D-Glyceraldehyde  (cytosol)
   Genes: NZ_CP028918_1_2975306_2974503
   KEGG R01036; MetaNetX MNXR95709

2. Glycerol:NADP+ oxidoreductase (rxn00765_c0), EC 1.1.1.21, 1.1.1.139
   NADP + Glycerol <-> H+ + NADPH + D-Glyceraldehyde  (cytosol)
   Genes: NZ_CP028918_1_2975306_2974503
   KEGG R01041; MetaNetX MNXR95711

3. Xylitol:NADP+ oxidoreductase (rxn01043_c0), EC 1.1.1.21, 1.1.1.139
   NADP + Xylitol <-> H+ + NADPH + Xylose  (cytosol)
   Genes: NZ_CP028918_1_2975306_2974503
   KEGG R01431; MetaNetX MNXR105261

4. L-Arabitol:NAD+ 1-oxidoreductase (rxn01290_c0), EC 1.1.1.21, 1.1.1.139
   NAD + L-Lyxitol <-> H+ + NADH + L-Arabinose  (cytosol)
   Genes: NZ_CP028918_1_2975306_2974503
   KEGG R01758; MetaNetX MNXR107157

5. L-Arabitol:NADP+ 1-oxidoreductase (rxn01291_c0), EC 1.1.1.21, 1.1.1.139
   NADP + L-Lyxitol <-> H+ + NADPH + L-Arabinose  (cytosol)
   Genes: NZ_CP028918_1_2975306_2974503
   KEGG R01759; MetaNetX MNXR107158

6. D-Glucitol:NADP+ 1-oxidoreductase (rxn01310_c0), EC 1.1.1.21, 1.1.1.139
   NADP + Sorbitol <-> H+ + D-Glucose + NADPH  (cytosol)
   Genes: NZ_CP028918_1_2975306_2974503

7. L-arabinitol:NAD+ 4-oxidoreductase (L-xylulose-forming) (rxn01391_c0), EC 1.1.1.12
   NAD + L-Lyxitol <-> H+ + NADH + L-Lyxulose  (cytosol)
   MetaNetX MNXR95187

8. Xylitol:NADP+ 4-oxidoreductase (L-xylulose-forming) (rxn01392_c0), EC 1.1.1.10
   NADP + Xylitol <-> H+ + NADPH + L-Lyxulose  (cytosol)
   MetaNetX MNXR105265

9. Propane-1,2-diol:NAD+ 1-oxidoreductase (rxn01879_c0), EC 1.1.1.21, 1.1.1.139
   NADP + 1,2-Propanediol <-> H+ + NADPH + Lactaldehyde  (cytosol)
   Genes: NZ_CP028918_1_2975306_2974503
   KEGG R02259, R02577; MetaNetX MNXR107414

10. Lactaldehyde:NAD+ 1-oxidoreductase (rxn01835_c0), EC 1.1.1.21, 1.1.1.139
   NAD + Lactaldehyde <-> H+ + NADH + 2-Oxopropanal  (cytosol)
   Genes: NZ_CP028918_1_2975306_2974503
   KEGG R02531, R10715; MetaNetX MNXR95715

11. (R)-Lactaldehyde:NAD+ oxidoreductase (rxn01831_c0), EC 1.1.1.21, 1.1.1.139
   NAD + D-Lactaldehyde <-> H+ + NADH + 2-Oxopropanal  (cytosol)
   Genes: NZ_CP028918_1_2975306_2974503
   KEGG R02527; MetaNetX MNXR101008

12. Lactaldehyde:NAD+ 1-oxidoreductase (rxn15341_c0), EC 1.1.1.21, 1.1.1.139
   NAD + L-Lactaldehyde <-> H+ + NADH + 2-Oxopropanal  (cytosol)
   Genes: NZ_CP028918_1_2975306_2974503

13. Alditol:NAD+ 1-oxidoreductase (rxn06252_c0), EC 1.1.1.21, 1.1.1.139
   NAD + Alditol <-> H+ + NADH + Aldose  (cytosol)
   Genes: NZ_CP028918_1_2975306_2974503
   KEGG R02819; MetaNetX MNXR107749

14. Alditol:NADP+ 1-oxidoreductase (rxn06253_c0), EC 1.1.1.21, 1.1.1.139
   NADP + Alditol <-> H+ + NADPH + Aldose  (cytosol)
   Genes: NZ_CP028918_1_2975306_2974503
   KEGG R02820; MetaNetX MNXR107750

15. galactitol:NAD+ 1-oxidoreductase (rxn11551_c0), EC 1.1.1.21, 1.1.1.139
   H+ + NADH + Galactose <-> NAD + Dulcose  (cytosol)
   Genes: NZ_CP028918_1_2975306_2974503
   KEGG R01093; MetaNetX MNXR106821

16. galactitol:NADP+ 1-oxidoreductase (rxn11552_c0), EC 1.1.1.21, 1.1.1.139
   H+ + NADPH + Galactose <-> NADP + Dulcose  (cytosol)
   Genes: NZ_CP028918_1_2975306_2974503
   KEGG R01095; MetaNetX MNXR100003

17. galactitol:NAD+ 1-oxidoreductase (rxn15122_c0), EC 1.1.1.21, 1.1.1.139
   H+ + NADH + beta D-Galactose <-> NAD + Dulcose  (cytosol)
   Genes: NZ_CP028918_1_2975306_2974503

18. galactitol:NAD+ 1-oxidoreductase (rxn15123_c0), EC 1.1.1.21, 1.1.1.139
   H+ + NADH + alpha-D-Galactose <-> NAD + Dulcose  (cytosol)
   Genes: NZ_CP028918_1_2975306_2974503

19. galactitol:NADP+ 1-oxidoreductase (rxn15126_c0), EC 1.1.1.21, 1.1.1.139
   H+ + NADPH + beta D-Galactose <-> NADP + Dulcose  (cytosol)
   Genes: NZ_CP028918_1_2975306_2974503

20. galactitol:NADP+ 1-oxidoreductase (rxn15127_c0), EC 1.1.1.21, 1.1.1.139
   H+ + NADPH + alpha-D-Galactose <-> NADP + Dulcose  (cytosol)
   Genes: NZ_CP028918_1_2975306_2974503

21. xylitol:NADP+ oxidoreductase (rxn15189_c0), EC 1.1.1.21, 1.1.1.139
   NADP + Xylitol <-> H+ + NADPH + alpha-D-Xylose  (cytosol)
   Genes: NZ_CP028918_1_2975306_2974503

22. xylitol:NADP+ oxidoreductase (rxn15190_c0), EC 1.1.1.21, 1.1.1.139
   NADP + Xylitol <-> H+ + NADPH + beta-D-Xylose  (cytosol)
   Genes: NZ_CP028918_1_2975306_2974503

23. L-Arabitol:NAD+ 1-oxidoreductase (rxn15238_c0), EC 1.1.1.21, 1.1.1.139
   NAD + L-Lyxitol <-> H+ + NADH + beta-L-Arabinose  (cytosol)
   Genes: NZ_CP028918_1_2975306_2974503

24. L-Arabitol:NADP+ 1-oxidoreductase (rxn15240_c0), EC 1.1.1.21, 1.1.1.139
   NADP + L-Lyxitol <-> H+ + NADPH + beta-L-Arabinose  (cytosol)
   Genes: NZ_CP028918_1_2975306_2974503

25. L-Arabitol:NAD+ 1-oxidoreductase (rxn15239_c0), EC 1.1.1.21, 1.1.1.139
   NAD + L-Lyxitol <-> H+ + NADH + alpha-L-Arabinose  (cytosol)
   Genes: NZ_CP028918_1_2975306_2974503

26. L-Arabitol:NADP+ 1-oxidoreductase (rxn15241_c0), EC 1.1.1.21, 1.1.1.139
   NADP + L-Lyxitol <-> H+ + NADPH + alpha-L-Arabinose  (cytosol)
   Genes: NZ_CP028918_1_2975306_2974503

27. Propane-1,2-diol:NAD+ 1-oxidoreductase (rxn15345_c0), EC 1.1.1.21, 1.1.1.139
   NADP + (2S)-propane-1,2-diol <-> H+ + NADPH + L-Lactaldehyde  (cytosol)
   Genes: NZ_CP028918_1_2975306_2974503

28. Propane-1,2-diol:NAD+ 1-oxidoreductase (rxn15346_c0), EC 1.1.1.21, 1.1.1.139
   NADP + (R)-1,2-Propanediol <-> H+ + NADPH + D-Lactaldehyde  (cytosol)
   Genes: NZ_CP028918_1_2975306_2974503